A KEGG organism pathway
Organism: Dermabacter hominis (Prokaryotes > Bacteria > Actinomycetota > Dermabacter)
Derived from the reference map by orthology, which does not show that the pathway is active here.

Reactions
  trans-3-Chloro-2-propene-1-ol => trans-3-Chloroallyl aldehyde. trans-3-Chloro-2-propene-1-ol + NAD+ <=> trans-3-Chloroallyl aldehyde + NADH + H+ (R05233, EC 1.1.1.1). Catalysed by acetaldehyde dehydrogenase / alcohol dehydrogenase: adhE (CYJ49_003460).
  cis-3-Chloro-2-propene-1-ol => cis-3-Chloroallyl aldehyde. cis-3-Chloro-2-propene-1-ol + NAD+ <=> cis-3-Chloroallyl aldehyde + NADH + H+ (R05234, EC 1.1.1.1). Catalysed by acetaldehyde dehydrogenase / alcohol dehydrogenase: adhE.

Name of this pathway: Chloroalkane and chloroalkene degradation - Dermabacter hominis
KEGG pathway dhm00625
Class: Metabolism > Xenobiotics biodegradation and metabolism
